Formaldehyde assimilation via RuMP pathway in Thermococcus sibiricus MM 739

Class: One-carbon metabolism. Proteins placed by automatic annotation (unreviewed entries).

Sub-pathway: D-fructose 6-phosphate from D-ribulose 5-phosphate and formaldehyde
Step 1 of 2: 3-hexulose-6-phosphate synthase (EC 4.1.2.43). Genes: TSIB_0428 (C6A1J9)
  D-ribulose 5-phosphate + formaldehyde = D-arabino-hex-3-ulose 6-phosphate [RHEA:25201]
